Carbohydrate-active enzymes of one genome, by CAZy family (locus or protein name [GenBank protein]).
Glycoside Hydrolases (GH) in 24 proteins; GlycosylTransferases (GT) in 26 proteins; Carbohydrate Esterases (CE) in 2 proteins; Carbohydrate-Binding Modules (CBM) in 10 proteins

GH1
  NCTC11064_01685 (Bgla2) (fragment) [VTS45465.1]
  NCTC11064_01277 (LacG) [VTS38886.1]
  NCTC11064_01710 (Bglh_3) [VTS45864.1]
  NCTC11064_00553 (BglA) [VTS26160.1]
  NCTC11064_01460 (GmuD) [VTS41892.1]
  NCTC11064_01697 (Bglh_2) [VTS45646.1]
  NCTC11064_01684 (Bglh_1) (fragment) [VTS45448.1]
GH8
  NCTC11064_01497 (fragment) [VTS42541.1]
  NCTC11064_01498 (fragment) [VTS42558.1]
GH13
  NCTC11064_00997 (AmY) [VTS33915.1]
  NCTC11064_00440 (TreA) [VTS24130.1]
GH23
  NCTC11064_00910 [VTS32346.1]
GH25
  NCTC11064_01208 [VTS37678.1]
  NCTC11064_01215 [VTS37806.1]
GH32
  NCTC11064_01469 (ScrB) [VTS42053.1]
GH35
  NCTC11064_00068 (BgA) [VTS18378.1]
GH53+CBM61
  NCTC11064_01274 (GanB) [VTS38828.1]
GH73
  NCTC11064_00767 [VTS29810.1]
GH77
  NCTC11064_01904 (MalQ) [VTS48655.1]
GT2
  NCTC11064_00664 (SpsA) [VTS28078.1]
  NCTC11064_00658 (YfdH) [VTS27973.1]
  NCTC11064_00661 (RgpB) [VTS28027.1]
  NCTC11064_01863 (KfoC) [VTS48156.1]
  NCTC11064_01499 (YdaM) [VTS42575.1]
  NCTC11064_00653 (ArnC) [VTS27886.1]
  NCTC11064_01864 (HyaD) [VTS48169.1]
  NCTC11064_01679 [VTS45375.1]
GT4
  NCTC11064_01867 [VTS48207.1]
  NCTC11064_00660 (RgpA) [VTS28009.1]
  NCTC11064_00656 (TagE) [VTS27938.1]
  NCTC11064_01866 (CotsA) [VTS48194.1]
  NCTC11064_00672 (MgtA) [VTS28218.1]
  NCTC11064_00671 (CpoA) [VTS28201.1]
GT5
  NCTC11064_00619 (GlgA) [VTS27333.1]
GT8
  NCTC11064_01397 (GspA) [VTS41038.1]
GT28
  NCTC11064_00421 (MurG) [VTS23808.1]
GT35
  NCTC11064_00620 (GlgP) [VTS27352.1]
  NCTC11064_01903 (MalP) [VTS48643.1]
GT51
  NCTC11064_00362 (Pbp1A) [VTS22791.1]
  NCTC11064_00125 (PonA) [VTS19304.1]
  NCTC11064_00189 (PbpD) [VTS20078.1]
GT113
  NCTC11064_01856 [VTS48070.1]
GT119
  NCTC11064_01214 (FtsW) [VTS37788.1]
  NCTC11064_00590 (RodA) [VTS26829.1]
GT125
  NCTC11064_01862 (EpsK) [VTS48144.1]
CE4
  NCTC11064_00721 [VTS29022.1]
CE9
  NCTC11064_00308 (NagA) [VTS21860.1]
CBM41+CBM41+CBM48+GH13
  NCTC11064_01659 (Pula2) [VTS45073.1]
CBM41+CBM48+GH13
  NCTC11064_00856 (PulA) [VTS31351.1]
CBM48+GH13
  NCTC11064_00616 (GlgB) [VTS27285.1]
CBM50
  NCTC11064_01947 [VTS49163.1]
CBM50+GHnc
  NCTC11064_01951 (IsaA) [VTS49208.1]
CBM68+CBM48+GH13
  NCTC11064_01910 (Pula1) [VTS48727.1]

The entry described above is Streptococcus anginosus NCTC11064.